Mesomycoplasma hyopneumoniae 168
================================

Carbohydrate-active enzymes of this genome, by CAZy family (locus or protein name [GenBank protein]).
Taxonomy ID: 907287
Lineage: cellular organisms; Bacteria; Bacillati; Mycoplasmatota; Mycoplasmoidales; Metamycoplasmataceae; Mesomycoplasma; Mesomycoplasma hyopneumoniae
Glycoside Hydrolases (GH) in 1 proteins

GH13
  MHP168_595 (fragment) [ADQ90788.1]